Polypeptide chain elongation in Salimicrobium flavidum

Class: Protein biosynthesis. Proteins placed by automatic annotation (unreviewed entries).

Other members. Genes: efp (SAMN05421687_101146, A0A1N7IIJ9)
